Dimethylallyl diphosphate biosynthesis in Anoxybacillus thermarum

Class: Isoprenoid biosynthesis. Proteins placed by automatic annotation (unreviewed entries).

Sub-pathway: dimethylallyl diphosphate from (2E)-4-hydroxy-3-methylbutenyl diphosphate
Step 1 of 1: 4-hydroxy-3-methylbut-2-enyl diphosphate reductase (EC 1.17.7.4). Genes: ispH (LH47_00202, A0A0D0QBW1)
  dimethylallyl diphosphate + 2 oxidized [2Fe-2S]-[ferredoxin] + H2O = (2E)-4-hydroxy-3-methylbut-2-enyl diphosphate + 2 reduced [2Fe-2S]-[ferredoxin] + 2 H(+) [RHEA:24825]
  isopentenyl diphosphate + 2 oxidized [2Fe-2S]-[ferredoxin] + H2O = (2E)-4-hydroxy-3-methylbut-2-enyl diphosphate + 2 reduced [2Fe-2S]-[ferredoxin] + 2 H(+) [RHEA:24488]
